Gut microbiome atlas model msp_0791: Propanoate metabolism
Organism: unclassified Oscillibacter (metagenomic species pangenome msp_0791)
5 reactions.
The model file names no subsystems; reactions are grouped by the subsystem or pathway that their identifiers have in BiGG, VMH, KEGG or MetaCyc, so a group may be only a fragment of its pathway.

1. acetyl-CoA:phosphate acetyltransferase (rxn00670), EC 2.3.1.8
   Phosphate + H+ + Propionyl-CoA <-> CoA + Propionyl phosphate  (cytosol)

2. ATP:acetate phosphotransferase (rxn00985), EC 2.7.2.1, 2.7.2.15
   ADP + Propionyl phosphate -> ATP + H+ + Propionate  (cytosol)

3. 2-Hydroxybutyrate:NAD+ oxidoreductase (rxn00741), EC 1.1.1.27
   NADH + H+ + 2-Oxobutyrate -> NAD + 2-Hydroxybutyrate  (cytosol)

4. Glycerone-phosphate phospho-lyase (rxn00748), EC 4.2.3.3
   Glycerone-phosphate -> Phosphate + H+ + 2-Oxopropanal  (cytosol)

5. Propanoyl-CoA:(acceptor) 2,3-oxidoreductase (rxn06691), EC 1.3.99.3
   Propionyl-CoA + Electron-transferring flavoprotein <-> Acrylyl-CoA + Reduced electron-transferring flavoprotein  (cytosol)